Organism: Methanothrix thermoacetophila PT. Proteins placed by automatic annotation (unreviewed entries).

Sub-pathway: D-glyceraldehyde 3-phosphate and glycerone phosphate from D-glucose
Step 2 of 4: glucose-6-phosphate isomerase (EC 5.3.1.9). Genes: Mthe_1146 (A0B8A4)
  alpha-D-glucose 6-phosphate = beta-D-fructose 6-phosphate [RHEA:11816]

Sub-pathway: D-glyceraldehyde 3-phosphate from glycerone phosphate
Step 1 of 1: triose-phosphate isomerase (EC 5.3.1.1). Genes: tpiA (Mthe_0041, A0B570)
  D-glyceraldehyde 3-phosphate = dihydroxyacetone phosphate [RHEA:18585]

Sub-pathway: pyruvate from D-glyceraldehyde 3-phosphate
Step 2 of 5: phosphoglycerate kinase (EC 2.7.2.3). Genes: pgk (Mthe_0817, A0B7D2)
  (2R)-3-phosphoglycerate + ATP = (2R)-3-phospho-glyceroyl phosphate + ADP [RHEA:14801]
Step 3 of 5: phosphoglycerate mutase (2,3-diphosphoglycerate-dependent) (EC 5.4.2.11); phosphoglycerate mutase (2,3-diphosphoglycerate-independent) (EC 5.4.2.12). Genes: gpmI (Mthe_0167, A0B5J2), gpmA (Mthe_0757, A0B773)
  (2R)-2-phosphoglycerate = (2R)-3-phosphoglycerate [RHEA:15901]

Pathway: glycolysis (carbohydrate degradation) in Methanothrix thermoacetophila PT.
